Armh1
Organism: Rattus norvegicus (translated from human by orthology)
Identifier: D4A9P2

Regulation collected from pathway and interaction resources:
A0A0G2JSI8 regulates transcription of Armh1 [HTRIdb; PMID 20610535]
E2f4 regulates transcription of Armh1 [HTRIdb; PMID 17531812]
Foxp3 regulates transcription of Armh1 [HTRIdb; PMID 20554955]
Trim28 (Transcription intermediary factor 1-beta) regulates transcription of Armh1 [PAZAR; PMID 17542650]